UMP biosynthesis via salvage pathway in Cotesia congregata

Class: Pyrimidine metabolism. Proteins placed by automatic annotation (unreviewed entries).

Sub-pathway: UMP from uridine
Step 1 of 1: uridine/cytidine kinase (EC 2.7.1.48). Genes: HICCMSTLAB_LOCUS8146 (A0A8J2HI12)
  uridine + ATP = UMP + ADP + H(+) [RHEA:16825]
  cytidine + ATP = CMP + ADP + H(+) [RHEA:24674]
Step 1 of 1: uridine/cytidine kinase (EC 2.7.1.48). Genes: HICCMSTLAB_LOCUS7461 (A0A8J2HG14), HICCMSTLAB_LOCUS2834 (A0A8J2MBS2)
  cytidine + ATP = CMP + ADP + H(+) [RHEA:24674]
  uridine + ATP = UMP + ADP + H(+) [RHEA:16825]
